A KEGG organism pathway
Organism: Draconibacterium halophilum (Prokaryotes > Bacteria > Bacteroidota > Draconibacterium)
Genes are placed on KEGG's reference pathway by orthology. The organism may not use every step.
Only part of this genome's gene assignments is listed here.

[Genes]
  rpoB (G0Q07_17500): DNA-directed RNA polymerase subunit beta [K03043; EC 2.7.7.6]

Name of this pathway: RNA polymerase - Draconibacterium halophilum
KEGG pathway drc03020
Class: Genetic Information Processing > Transcription
